Organism: Beta vulgaris subsp. vulgaris
Source: MapMan bin assignment (MapMan store resource 534)

Genes assigned to this bin (1):
- bv6_148540_kkkj

MapMan bin: Secondary metabolism > phenolics > flavonoid biosynthesis > chalcones > chalcone synthase activity > substrate(CHS) adaptor of regulatory SCF ubiquitin ligase (KFB-CHS)
Identifier: 9.2.2.2.1.2
Parent bin: Secondary metabolism > phenolics > flavonoid biosynthesis > chalcones > chalcone synthase activity
